L-phenylalanine biosynthesis in Winkia neuii BV029A5

Class: Amino-acid biosynthesis. Proteins placed by automatic annotation (unreviewed entries).

Sub-pathway: phenylpyruvate from prephenate
Step 1 of 1: prephenate dehydratase (EC 4.2.1.51). Genes: HMPREF9240_01859 (K0YMT0)
  prephenate + H(+) = 3-phenylpyruvate + CO2 + H2O [RHEA:21648]
